Pyridoxine 5'-phosphate biosynthesis in Mesorhizobium amorphae CCNWGS0123

Class: Cofactor biosynthesis. Proteins placed by automatic annotation (unreviewed entries).

Sub-pathway: pyridoxine 5'-phosphate from D-erythrose 4-phosphate
Step 4 of 5: 4-hydroxythreonine-4-phosphate dehydrogenase (EC 1.1.1.262). Genes: pdxA (MEA186_20414, G6YDP0)
  4-(phosphooxy)-L-threonine + NAD(+) = 3-amino-2-oxopropyl phosphate + CO2 + NADH [RHEA:32275]
Step 5 of 5: pyridoxine 5'-phosphate synthase (EC 2.6.99.2). Genes: pdxJ (MEA186_26189, G6YGX5)
  3-amino-2-oxopropyl phosphate + 1-deoxy-D-xylulose 5-phosphate = pyridoxine 5'-phosphate + phosphate + 2 H2O + H(+) [RHEA:15265]
